Exchange and demand reactions in Neisseria wadsworthii 9715
Subsystem of EMBL GEMs Neisseria wadsworthii 9715, a genome-scale metabolic model of Neisseria wadsworthii 9715. It holds 132 reactions.

Boundary reactions, extracellular space, both ways: (S)-Propane-1,2-diol; D-Glucose; H2O; H+; 2-Phosphoglycolate; 3,4-Dihydroxybenzoate; L-Leucine; 4-Hydroxybenzoate; L-Alanine; Chloride; 5-Methylthio-D-ribose; 4-Aminobutanoate; Acetaldehyde; Acetate; Choline; Phosphate; Adenosine; Ammonium; Adenine; 2-Oxoglutarate; L-Malate; D-Alanyl-D-alanine; L-Asparagine; L-Cysteine; D-Alanine; L-Glutamine; Glycine; L-Serine; L-Threonine; Allantoin; Fe3+; L-Lysine; Potassium; L-Proline; Methanol; Butyrate (n-C4:0); Benzoate; Calcium; Citrate; Magnesium; Mn2+; Co2+; Zinc; Succinate; CO2; Core oligosaccharide lipid A; L-Carnitine; Cytosine; Cu2+; O2; L-Glutamate; Cytidine; Diacetyl; Deoxyadenosine; Decanoate (n-C10:0); Deoxycytidine; D-Lactate; Deoxyribose; D-Serine; Deoxyuridine; Phosphoethanolamine KDO(2)-lipid (A); Ethanol; H2; Fe2+; Enterochelin; Formamide; Folate; D-Fructose; Fumarate; D-Glucose 1-phosphate; Sn-Glycero-3-phosphoethanolamine; D-Galactose; Reduced glutathione; D-Glucuronate; Glycerol 3-phosphate; Glycine betaine; Glycolate; Glycerol; Oxidized glutathione; Hydrogen peroxide; Guanine; Hydrogen sulfide; Protoheme; 4-Hydroxyphenylacetate; Hypoxanthine; Hexanoate (n-C6:0); Isobutyrate; Indole 3 acetaldehyde; L-Isoleucine; Indole; KDO(2)-lipid IV(A); L-Lactate; D-Mannose; L-Methionine; Molybdate; Methanesulfonate; NMN; Nitrite; N Ribosylnicotinamide C11H15N2O5; Nitrate; Uridine; Undecaprenyl diphosphate galactose-rhamnose-mannose-abequose-acetyl; Octanoate (n-C8:0); Phenylacetic acid; Propionate (n-C3:0); L-Prolinylglycine; Putrescine; P-methyltoluene; Pyridoxine; Pyruvate; Sulfate; L-Tryptophan; L-Valine; Spermidine; Urea; Salmochelin-S2-Fe-III; Salmochelin-SX; D-Sorbitol; Sulfite; Sulfur; Thiamin; Thymidine; Toluene; Thiosulfate; Uracil.

Boundary reactions, cytosol, leaves the system: 2-Octaprenyl-6-hydroxyphenol; 4-Hydroxy-benzyl alcohol; 5'-deoxyribose; Bis-molybdopterin guanine dinucleotide; 4-hydroxy-5-methyl-3(2H)-furanone; Lipoate (protein bound); Siroheme.